Organism: [Clostridium] methylpentosum DSM 5476. Proteins placed by automatic annotation (unreviewed entries).

Member: acyl phosphate:glycerol-3-phosphate acyltransferase (EC 2.3.1.275). Genes: plsY (CLOSTMETH_02671, C0EFM9)
  an acyl phosphate + sn-glycerol 3-phosphate = a 1-acyl-sn-glycero-3-phosphate + phosphate [RHEA:34075]
Member: phosphate acyltransferase (EC 2.3.1.274). Genes: plsX (CLOSTMETH_03199, C0EHG2)
  a fatty acyl-[ACP] + phosphate = an acyl phosphate + holo-[ACP] [RHEA:42292]

Pathway: phospholipid metabolism (lipid metabolism) in [Clostridium] methylpentosum DSM 5476.
